Predicted complex PCBP1-PCBP2-SETMAR-SRARP
Organism: Homo sapiens
Complex Portal accession: CPX-10924

Components:
PCBP1 (Poly(rC)-binding protein 1, UniProt Q15365)
PCBP2 (Poly(rC)-binding protein 2, UniProt Q15366)
SETMAR (Histone-lysine N-methyltransferase SETMAR, UniProt Q53H47)
SRARP (Steroid receptor-associated and regulated protein, UniProt Q8NEQ6)

hu.MAP: huMAP3_13463.1
Evidence: machine learning method evidence used in automatic assertion (ECO:0008004)